Oleispira_sp__MAG_04__testmultiplegenomes_RAST_fbamodel_SEED_model (TheMEMOLab/SalmonMicrobialGenomeAtlas_SMGA): Lysine biosynthesis
Organism: Oleispira sp.
12 reactions and 9 genes.
The model file names no subsystems; reactions are grouped by the subsystem or pathway that their identifiers have in BiGG, VMH, KEGG or MetaCyc, so a group may be only a fragment of its pathway.

reaction | equation | compartment | EC | gene rule | PMID
rxn01974_c0: LL-2,6-Diaminoheptanedioate 2-epimerase | LL-2,6-Diaminopimelate <-> meso-2,6-Diaminopimelate | cytosol_0 | 5.1.1.7 | Oleispira_sp._MAG_04__testmultiplegenomes.RAST.CDS.1851 | -
rxn02011_c0: UDP N acetylmuramoyl L alanyl D glutamate L meso 2 6 diaminoheptanedioate gamma ligase ADP forming | ATP + meso-2,6-Diaminopimelate + UDP-N-acetylmuramoyl-L-alanyl-D-glutamate -> ADP + Phosphate + H+ + UDP-N-acetylmuramoyl-L-alanyl-D-gamma-glutamyl-meso-2-6-diaminopimelate | cytosol_0 | 6.3.2.13 | Oleispira_sp._MAG_04__testmultiplegenomes.RAST.CDS.2829 | -
rxn03164_c0: UDP N acetylmuramoyl L alanyl D glutamyl meso 2 6 diaminoheptanedioate D alanyl D alanine ligaseADP forming | ATP + Ala-Ala + UDP-N-acetylmuramoyl-L-alanyl-D-gamma-glutamyl-meso-2-6-diaminopimelate -> ADP + Phosphate + H+ + UDP-N-acetylmuramoyl-L-alanyl-D-glutamyl-6-carboxy-L-lysyl-D-alanyl- D-alanine | cytosol_0 | 6.3.2.10, 6.3.2.15 | Oleispira_sp._MAG_04__testmultiplegenomes.RAST.CDS.2828 | -
rxn00313_c0: meso 2 6 diaminoheptanedioate carboxy lyase L lysine forming | H+ + meso-2,6-Diaminopimelate -> CO2 + L-Lysine | cytosol_0 | 4.1.1.20 | Oleispira_sp._MAG_04__testmultiplegenomes.RAST.CDS.1850 | -
rxn03012_c0: rxn03012 | L-2-Amino-6-oxopimelate -> H2O + H+ + tetrahydrodipicolinate | cytosol_0 | 3.5.99.- | unknown gene | -
rxn03031_c0: Succinyl CoA 2 3 4 5 tetrahydropyridine 2 6 dicarboxylate N succinyltransferase | H2O + Succinyl-CoA + tetrahydrodipicolinate -> CoA + N-Succinyl-L-2-amino-6-oxopimelate | cytosol_0 | 2.3.1.117 | Oleispira_sp._MAG_04__testmultiplegenomes.RAST.CDS.2691 | -
rxn03087_c0: N Succinyl L 2 6 diaminoheptanedioate 2 oxoglutarate amino transferase | 2-Oxoglutarate + N-Succinyl-L-2,6-diaminopimelate <-> L-Glutamate + N-Succinyl-L-2-amino-6-oxopimelate | cytosol_0 | 2.6.1.17 | Oleispira_sp._MAG_04__testmultiplegenomes.RAST.CDS.2297 | -
rxn02929_c0: 2,3,4,5-Tetrahydrodipicolinate:NADP+ oxidoreductase | NADP + tetrahydrodipicolinate <-> NADPH + H+ + Dihydrodipicolinate | cytosol_0 | 1.3.1.26 | Oleispira_sp._MAG_04__testmultiplegenomes.RAST.CDS.1359 | -
rxn39452_c0: 2,3,4,5-tetrahydrodipicolinate:NADP+ 4-oxidoreductase | H2O + NADP + tetrahydrodipicolinate <-> NADPH + H+ + (2S,4S)-4-Hydroxy-2,3,4,5-tetrahydrodipicolinate | cytosol_0 | - | Oleispira_sp._MAG_04__testmultiplegenomes.RAST.CDS.1359 | -
rxn40037_c0: L-aspartate-4-semialdehyde hydro-lyase [adding pyruvate and cyclizing; (2S,4S)-4-hydroxy-2,3,4,5-tetrahydrodipicolinate-forming] | Pyruvate + L-Aspartate4-semialdehyde <-> H2O + H+ + (2S,4S)-4-Hydroxy-2,3,4,5-tetrahydrodipicolinate | cytosol_0 | 4.3.3.7 | Oleispira_sp._MAG_04__testmultiplegenomes.RAST.CDS.850 | -
rxn39451_c0: 2,3,4,5-tetrahydrodipicolinate:NAD+ 4-oxidoreductase | H2O + NAD + tetrahydrodipicolinate <-> NADH + H+ + (2S,4S)-4-Hydroxy-2,3,4,5-tetrahydrodipicolinate | cytosol_0 | 1.17.1.8 | Oleispira_sp._MAG_04__testmultiplegenomes.RAST.CDS.1359 | -
rxn01973_c0: N-Succinyl-LL-2,6-diaminoheptanedioate amidohydrolase | Succinate + LL-2,6-Diaminopimelate -> H2O + N-Succinyl-L-2,6-diaminopimelate | cytosol_0 | 3.5.1.18 | Oleispira_sp._MAG_04__testmultiplegenomes.RAST.CDS.3541 | -